Lateral root emergence

Organism: Oryza glumaepatula
Source: Plant Reactome R-OGU-9675304; GO: lateral root development (GO:0048527)

Inferred computationally, by protein orthology, from the curated rice pathway; names of forms and residue numbers follow that pathway's proteins.

Parent pathway: Lateral root development

Steps:

1. Expression of ARF3
Outputs: OGLUM01G35360
Takes place in: nucleoplasm

Genes (1): OGLUM01G35360